N-acetylmuramate degradation in Micromonospora arida

Class: Amino-sugar metabolism. Proteins placed by automatic annotation (unreviewed entries).

Member: N-acetylmuramic acid 6-phosphate etherase (EC 4.2.1.126). Genes: murQ (DLJ58_28375, A0A3N9WTQ9), murQ (DLJ58_20750, A0A3N9X3L2)
  N-acetyl-D-muramate 6-phosphate + H2O = N-acetyl-D-glucosamine 6-phosphate + (R)-lactate [RHEA:26410]
